One subsystem of 595468.4 (emmamglass/ProbioticsAndWomensHealth), a genome-scale metabolic model of Gleimia hominis: 5 reactions and 6 genes.
The model file names no subsystems; reactions are grouped by the subsystem or pathway that their identifiers have in BiGG, VMH, KEGG or MetaCyc, so a group may be only a fragment of its pathway.
Identifiers like vei:Veis_0353 are KEGG genes, often of other species, which seem to stand in for this genome's matching genes.

1. Indole Acetamide Hydrolase, EC 3.5.1.4
   Indole-3-acetamide + H2O → Indoleacetate + NH3  (cytosol)
   Genes: vei:Veis_0353 or lagg:B0E33_10030

2. Hydorogen-peroxide:hydrogen-peroxide oxidoreductase, EC 1.11.1.21, 1.11.1.6
   2 3-Hydroxyanthranilate + 4 O2 → 2 O2- + Cinnavalininate + 2 H2O2 + 2 H+  (cytosol)
   Genes: bsau:DWV08_10050

3. 2-Oxoadipate Dehydrogenase Complex, EC 1.2.4.2, 1.8.1.4, 2.3.1.61
   NAD + CoA + 2-Oxoadipate ⇌ Glutaryl-CoA + NADH + CO2  (cytosol)
   Genes: soo:FBF35_03310

4. 2-Aminomuconate Aminohydrolase, EC 3.5.99.5
   o-Aminomuconate + H2O → 4-Oxalocrotonate + NH3  (cytosol)
   Genes: sufl:FIL70_14010

5. 2-Amino-3-carboxymuconate semialdehyde carboxy-lyase, EC 4.1.1.45
   2-Amino-3-carboxymuconate semialdehyde + H+ → 2-Aminomuconate semialdehyde + CO2  (cytosol)
   Genes: tpy:CQ11_08170

Subsystem: Tryptophan metabolism